Organism: Lentilactobacillus curieae. Proteins placed by automatic annotation (unreviewed entries).

Sub-pathway: L-seryl-tRNA(Sec) from L-serine and tRNA(Sec)
Step 1 of 1: serine--tRNA ligase (EC 6.1.1.11). Genes: serS (PL11_006390, A0A1S6QIZ4)
  tRNA(Ser) + L-serine + ATP = L-seryl-tRNA(Ser) + AMP + diphosphate + H(+) [RHEA:12292]
  tRNA(Sec) + L-serine + ATP = L-seryl-tRNA(Sec) + AMP + diphosphate + H(+) [RHEA:42580]

Pathway: selenocysteinyl-tRNA(Sec) biosynthesis (aminoacyl-trna biosynthesis) in Lentilactobacillus curieae.
